Chromatin organisation > nucleosome remodeling > ISWI chromatin remodeling complexes > ISWI-CDM complex > component MSI3
Oropetium thomaeum, MapMan bin assignment (PLAZA 5.0)

Identifier: 12.4.2.2.2
Parent bin: Chromatin organisation > nucleosome remodeling > ISWI chromatin remodeling complexes > ISWI-CDM complex

Genes assigned to this bin (1):
- Ot_Chr2_gn32104
